Pathway: Glycolysis / Gluconeogenesis - Dickeya dadantii 3937
KEGG pathway ddd00010
Organism: Dickeya dadantii 3937 (Prokaryotes > Bacteria > Enterobacteria > Dickeya)
Projected from a reference pathway through KEGG orthologs, so not all of it need apply to this organism.
Class: Metabolism > Carbohydrate metabolism

Glycolysis is the process of converting glucose into pyruvate and generating small amounts of ATP (energy) and NADH (reducing power). It is a central pathway that produces important precursor metabolites: six-carbon compounds of glucose-6P and fructose-6P and three-carbon compounds of glycerone-P, glyceraldehyde-3P, glycerate-3P, phosphoenolpyruvate, and pyruvate. Acetyl-CoA, another important precursor metabolite, is produced by oxidative decarboxylation of pyruvate. When the enzyme genes of this pathway are examined in completely sequenced genomes, the reaction steps of three-carbon compounds from glycerone-P to pyruvate form a conserved core module, which is found in almost all organisms and which sometimes contains operon structures in bacterial genomes. Gluconeogenesis is a synthesis pathway of glucose from noncarbohydrate precursors. It is essentially a reversal of glycolysis with minor variations of alternative paths.

Glycolysis (Embden-Meyerhof pathway), glucose => pyruvate (module M00001, complete in this genome)
1. alpha-D-Glucose => alpha-D-Glucose 6-phosphate. ATP + alpha-D-Glucose <=> ADP + alpha-D-Glucose 6-phosphate (R01786, EC 2.7.1.2). Catalysed by glucokinase: glk (Dda3937_01026).
2. alpha-D-Glucose 6-phosphate <=> D-Fructose 6-phosphate (R13199, EC 5.3.1.9). Catalysed by glucose-6-phosphate isomerase: pgi (Dda3937_02136).
3. D-Fructose 6-phosphate => D-Fructose 1,6-bisphosphate. ATP + D-Fructose 6-phosphate <=> ADP + D-Fructose 1,6-bisphosphate (R00756, EC 2.7.1.11). Catalysed by 6-phosphofructokinase 1: pfkA (Dda3937_03867).
4. D-Fructose 1,6-bisphosphate <=> Glycerone phosphate + D-Glyceraldehyde 3-phosphate (R01068, EC 4.1.2.13). Catalysed by fructose-bisphosphate aldolase, class II: fbaA (Dda3937_00413).
5. Glycerone phosphate <=> D-Glyceraldehyde 3-phosphate. D-Glyceraldehyde 3-phosphate <=> Glycerone phosphate (R01015, EC 5.3.1.1). Catalysed by triosephosphate isomerase (TIM): tpiA (Dda3937_03871).
6. D-Glyceraldehyde 3-phosphate <=> 3-Phospho-D-glyceroyl phosphate. D-Glyceraldehyde 3-phosphate + Orthophosphate + NAD+ <=> 3-Phospho-D-glyceroyl phosphate + NADH + H+ (R01061, EC 1.2.1.12). Catalysed by glyceraldehyde 3-phosphate dehydrogenase (phosphorylating): gapA (Dda3937_03335).
7. 3-Phospho-D-glyceroyl phosphate <=> 3-Phospho-D-glycerate. ATP + 3-Phospho-D-glycerate <=> ADP + 3-Phospho-D-glyceroyl phosphate (R01512, EC 2.7.2.3). Catalysed by phosphoglycerate kinase: pgk (Dda3937_00414).
8. 3-Phospho-D-glycerate <=> 2-Phospho-D-glycerate. 2-Phospho-D-glycerate <=> 3-Phospho-D-glycerate (R01518, EC 5.4.2.11). Catalysed by 2,3-bisphosphoglycerate-dependent phosphoglycerate mutase: gpmA (Dda3937_03989); 2,3-bisphosphoglycerate-dependent phosphoglycerate mutase: ytjC (Dda3937_00399).
9. 2-Phospho-D-glycerate <=> Phosphoenolpyruvate. 2-Phospho-D-glycerate <=> Phosphoenolpyruvate + H2O (R00658, EC 4.2.1.11). Catalysed by enolase 1/2/3: eno (Dda3937_00198).
10. Phosphoenolpyruvate => Pyruvate. ATP + Pyruvate <=> ADP + Phosphoenolpyruvate (R00200, EC 2.7.1.40). Catalysed by pyruvate kinase: pykA (Dda3937_03576), pykF (Dda3937_04619).

Gluconeogenesis, oxaloacetate => fructose-6P (module M00003, complete in this genome)
1. Oxaloacetate => Phosphoenolpyruvate. ATP + Oxaloacetate <=> ADP + Phosphoenolpyruvate + CO2 (R00341, EC 4.1.1.49). Catalysed by phosphoenolpyruvate carboxykinase (ATP): pck (Dda3937_00356).
2. Phosphoenolpyruvate <=> 2-Phospho-D-glycerate. Reaction R00658 (eno), as in step 9 of module M00001.
3. 2-Phospho-D-glycerate <=> 3-Phospho-D-glycerate. Reaction R01518 (gpmA, ytjC), as in step 8 of module M00001.
4. 3-Phospho-D-glycerate <=> 3-Phospho-D-glyceroyl phosphate. Reaction R01512 (pgk), as in step 7 of module M00001.
5. 3-Phospho-D-glyceroyl phosphate <=> D-Glyceraldehyde 3-phosphate. Reaction R01061 (gapA), as in step 6 of module M00001.
6. D-Glyceraldehyde 3-phosphate <=> Glycerone phosphate. Reaction R01015 (tpiA), as in step 5 of module M00001.
7. Glycerone phosphate + D-Glyceraldehyde 3-phosphate <=> D-Fructose 1,6-bisphosphate. Reaction R01068 (fbaA), as in step 4 of module M00001.
8. D-Fructose 1,6-bisphosphate => D-Fructose 6-phosphate. D-Fructose 1,6-bisphosphate + H2O <=> D-Fructose 6-phosphate + Orthophosphate (R00762, EC 3.1.3.11). Catalysed by fructose-1,6-bisphosphatase II: glpX (Dda3937_03875); fructose-1,6-bisphosphatase I: fbp (Dda3937_00427).

Pyruvate oxidation, pyruvate => acetyl-CoA (module M00307, complete in this genome)
1. Pyruvate + Thiamin diphosphate => 2-(alpha-Hydroxyethyl)thiamine diphosphate. Pyruvate + Thiamin diphosphate <=> 2-(alpha-Hydroxyethyl)thiamine diphosphate + CO2 (R00014, EC 1.2.4.1). Catalysed by pyruvate dehydrogenase E1 component: aceE (Dda3937_03098).
2. 2-(alpha-Hydroxyethyl)thiamine diphosphate + Enzyme N6-(lipoyl)lysine <=> [Dihydrolipoyllysine-residue acetyltransferase] S-acetyldihydrolipoyllysine + Thiamin diphosphate (R03270, EC 1.2.4.1). Catalysed by pyruvate dehydrogenase E1 component: aceE.
3. [Dihydrolipoyllysine-residue acetyltransferase] S-acetyldihydrolipoyllysine <=> Acetyl-CoA + Enzyme N6-(dihydrolipoyl)lysine. Acetyl-CoA + Enzyme N6-(dihydrolipoyl)lysine <=> CoA + [Dihydrolipoyllysine-residue acetyltransferase] S-acetyldihydrolipoyllysine (R02569, EC 2.3.1.12). Catalysed by pyruvate dehydrogenase E2 component (dihydrolipoyllysine-residue acetyltransferase): aceF (Dda3937_03097).
- Alternative to steps 1-3: Pyruvate => Acetyl-CoA. Pyruvate + CoA + NAD+ <=> Acetyl-CoA + CO2 + NADH + H+ (R00209, EC 1.2.1.104). Catalysed by pyruvate dehydrogenase E1 component: aceE; dihydrolipoyl dehydrogenase: lpd (Dda3937_03096); pyruvate dehydrogenase E2 component (dihydrolipoyllysine-residue acetyltransferase): aceF. Alternatively: 2 Reduced ferredoxin + Acetyl-CoA + CO2 + 2 H+ <=> 2 Oxidized ferredoxin + Pyruvate + CoA (R01196, EC 1.2.7.1). Catalysed by pyruvate-ferredoxin/flavodoxin oxidoreductase: Dda3937_01176, nifJ (Dda3937_02153). Alternatively: Pyruvate + CoA + Oxidized flavodoxin <=> Acetyl-CoA + CO2 + Reduced flavodoxin (R10866, EC 1.2.8.1). Catalysed by pyruvate-ferredoxin/flavodoxin oxidoreductase: Dda3937_01176, nifJ.
4. Enzyme N6-(dihydrolipoyl)lysine <=> Enzyme N6-(lipoyl)lysine. Enzyme N6-(dihydrolipoyl)lysine + NAD+ <=> Enzyme N6-(lipoyl)lysine + NADH + H+ (R07618, EC 1.8.1.4). Catalysed by dihydrolipoyl dehydrogenase: lpd.

Further reactions
- alpha-D-Glucose <=> beta-D-Glucose (R01602, EC 5.1.3.3). Catalysed by aldose 1-epimerase: galM (Dda3937_03995).
- beta-D-Glucose => beta-D-Glucose 6-phosphate. ATP + beta-D-Glucose <=> ADP + beta-D-Glucose 6-phosphate (R01600, EC 2.7.1.2). Catalysed by glucokinase: glk.
- alpha-D-Glucose 6-phosphate <=> beta-D-Glucose 6-phosphate (R02739, EC 5.1.3.15, 5.3.1.9). Catalysed by glucose-6-phosphate 1-epimerase: yeaD (Dda3937_03334); glucose-6-phosphate isomerase: pgi.
- alpha-D-Glucose 6-phosphate <=> beta-D-Fructose 6-phosphate (R02740, EC 5.3.1.9). Catalysed by glucose-6-phosphate isomerase: pgi.
- Pyruvate <=> Phosphoenolpyruvate. ATP + Pyruvate + H2O <=> AMP + Phosphoenolpyruvate + Orthophosphate (R00199, EC 2.7.9.2). Catalysed by pyruvate, water dikinase: pps (Dda3937_03524).
- Acetate => Acetyl-CoA. ATP + Acetate + CoA <=> AMP + Diphosphate + Acetyl-CoA (R00235, EC 6.2.1.1). Catalysed by acetyl-CoA synthetase: acs (Dda3937_02455).
- Acetaldehyde <=> Acetate. Acetaldehyde + NADP+ + H2O <=> Acetate + NADPH + H+ (R00711, EC 1.2.1.-). Catalysed by aldehyde dehydrogenase: aldB (Dda3937_00988).
- Ethanol <=> Acetaldehyde. Ethanol + NADP+ <=> Acetaldehyde + NADPH + H+ (R00746, EC 1.1.1.2). Catalysed by alcohol dehydrogenase (NADP+): yahK (Dda3937_01587).
- Ethanol <=> Acetaldehyde. Ethanol + NAD+ <=> Acetaldehyde + NADH + H+ (R00754, EC 1.1.1.1). Catalysed by S-(hydroxymethyl)glutathione dehydrogenase / alcohol dehydrogenase: adhC (Dda3937_00069); acetaldehyde dehydrogenase / alcohol dehydrogenase: adhE (Dda3937_04056); alcohol dehydrogenase: yiaY (Dda3937_03796).
- D-Glucose 1-phosphate => alpha-D-Glucose. D-Glucose 1-phosphate + H2O <=> alpha-D-Glucose + Orthophosphate (R00947, EC 3.1.3.10). Catalysed by glucose-1-phosphatase: yihX (Dda3937_01120).
- D-Glucose 1-phosphate <=> alpha-D-Glucose 6-phosphate (R00959, EC 5.4.2.2). Catalysed by phosphoglucomutase: pgm (Dda3937_01555).
- D-Glucose => alpha-D-Glucose 6-phosphate. Protein N(pi)-phospho-L-histidine + D-Glucose <=> Protein histidine + alpha-D-Glucose 6-phosphate (R02738, EC 2.7.1.199). Catalysed by sugar PTS system EIIA component: crr (Dda3937_01425); glucose PTS system EIICB or EIICBA component: ptsG (Dda3937_02252).
- Salicin => Salicin 6-phosphate. Protein N(pi)-phospho-L-histidine + Salicin <=> Protein histidine + Salicin 6-phosphate (R04394, EC 2.7.1.-). Catalysed by sugar PTS system EIIA component: crr.
- Salicin 6-phosphate => beta-D-Glucose 6-phosphate. Salicin 6-phosphate + H2O <=> Salicyl alcohol + beta-D-Glucose 6-phosphate (R05134, EC 3.2.1.86). Catalysed by 6-phospho-beta-glucosidase: bglA (Dda3937_01286), arbB (Dda3937_03834), celH (Dda3937_02581), Beta-glucosidase (Dda3937_02590), Beta-glucosidase (Dda3937_02591).
- Arbutin => Arbutin 6-phosphate. Protein N(pi)-phospho-L-histidine + Arbutin <=> Protein histidine + Arbutin 6-phosphate (R05132, EC 2.7.1.-). Catalysed by sugar PTS system EIIA component: crr.
- Arbutin 6-phosphate => beta-D-Glucose 6-phosphate. Arbutin 6-phosphate + H2O <=> Hydroquinone + beta-D-Glucose 6-phosphate (R05133, EC 3.2.1.86). Catalysed by 6-phospho-beta-glucosidase: bglA, arbB, celH, Beta-glucosidase.

Modules complete in this genome
- Glycolysis, core module involving three-carbon compounds (M00002)
- Gluconeogenesis, oxaloacetate => fructose-6P (M00003)
- Glycolysis (Embden-Meyerhof pathway), glucose => pyruvate (M00001)
- Pyruvate oxidation, pyruvate => acetyl-CoA (M00307)
